KDO(2)-lipid A biosynthesis in Trinickia dabaoshanensis

Class: Glycolipid biosynthesis. Proteins placed by automatic annotation (unreviewed entries).

Other members. Genes: acpP (C0Z18_13995, A0A2N7VQJ4)
